# Carbohydrate metabolism > starch metabolism > degradation > phosphorylation > regulatory protein (LESV)

Organism: Physcomitrium patens
Source: MapMan bin assignment (MapMan store resource 542)

Genes assigned to this bin (1):
- pp3c25_530v3.1

Identifier: 3.2.3.1.4
Parent bin: Carbohydrate metabolism > starch metabolism > degradation > phosphorylation
